Organism: Asparagus officinalis
Source: MapMan bin assignment (PLAZA 5.0)

Genes assigned to this bin (1):
- evm.TU.AsparagusV1_05.2914.V1.1

MapMan bin: Cellular respiration > oxidative phosphorylation > NADH dehydrogenase complex > module Q (electron output) > component NQO6/PSST
Identifier: 2.4.1.2.3
Parent bin: Cellular respiration > oxidative phosphorylation > NADH dehydrogenase complex > module Q (electron output)
